Gut microbiome atlas model msp_0628: Valine, leucine and isoleucine degradation
Organism: Muribaculaceae bacterium sp1 (metagenomic species pangenome msp_0628)
7 reactions.
The model file names no subsystems; reactions are grouped by the subsystem or pathway that their identifiers have in BiGG, VMH, KEGG or MetaCyc, so a group may be only a fragment of its pathway.

1. (R)-2-Methyl-3-oxopropanoyl-CoA CoA-carbonylmutase (rxn00602), EC 5.4.99.2
   L-methylmalonyl-CoA <=> Succinyl-CoA  (cytosol)

2. L-Leucine:2-oxoglutarate aminotransferase (rxn00806), EC 2.6.1.42, 2.6.1.6, 2.6.1.67
   2-Oxoglutarate + L-Leucine <=> L-Glutamate + 4MOP  (cytosol)

3. L-Valine:2-oxoglutarate aminotransferase (rxn00903), EC 2.6.1.42, 2.6.1.6
   2-Oxoglutarate + L-Valine <=> L-Glutamate + 3-Methyl-2-oxobutanoate  (cytosol)

4. L-Isoleucine:2-oxoglutarate aminotransferase (rxn01575), EC 2.6.1.42
   2-Oxoglutarate + L-Isoleucine <=> L-Glutamate + 3MOP  (cytosol)

5. Propanoyl-CoA:carbon-dioxide ligase (ADP-forming) (rxn01355), EC 6.4.1.3
   ATP + Propionyl-CoA + H2CO3 => ADP + Phosphate + H+ + D-methylmalonyl-CoA  (cytosol)

6. (R)-2-Methyl-3-oxopropanoyl-CoA 2-epimerase (rxn01996), EC 5.1.99.1
   L-methylmalonyl-CoA <=> D-methylmalonyl-CoA  (cytosol)

7. 3-Methylbutanoyl-CoA:(acceptor) 2,3-oxidoreductase (rxn02866), EC 1.3.99.3, 1.3.99.10
   FADH2 + Dimethylacryloyl-CoA => FAD + Isovaleryl-CoA  (cytosol)